Heparin biosynthesis in Brachionus calyciflorus

Class: Glycan metabolism. Proteins placed by automatic annotation (unreviewed entries).

Other members. Genes: OXX778_LOCUS7435 (A0A813U3C9), OXX778_LOCUS8568 (A0A813VL70)
